Arginine and proline metabolism in Microbulbifer thermotolerans DAU221
Subsystem of EMBL GEMs Microbulbifer thermotolerans DAU221, a genome-scale metabolic model of Microbulbifer thermotolerans DAU221. It holds 27 reactions and 31 genes.
The model file names no subsystems; reactions are grouped by the subsystem or pathway that their identifiers have in BiGG, VMH, KEGG or MetaCyc, so a group may be only a fragment of its pathway.

- N2-Acetyl-L-ornithine + H2O -> Acetate + Ornithine in the cytosol. Acetylornithine deacetylase (EC 3.5.1.16), encoded by argE.
- Carbamoyl phosphate + Ornithine <-> L-Citrulline + H+ + Phosphate in the cytosol. Ornithine carbamoyltransferase (EC 2.1.3.3), encoded by argF.
- L-Aspartate + ATP + L-Citrulline -> AMP + N(omega)-(L-Arginino)succinate + H+ + Diphosphate in the cytosol. Argininosuccinate synthase (EC 6.3.4.5), encoded by A3224_RS11095.
- N(omega)-(L-Arginino)succinate <-> L-Arginine + Fumarate in the cytosol. Argininosuccinate lyase (EC 4.3.2.1), encoded by argH.
- L-Arginine + H+ -> Agmatine + CO2 in the cytosol. Arginine decarboxylase (EC 4.1.1.19), encoded by speA or A3224_RS04605.
- Agmatine + H2O -> Putrescine + Urea in the cytosol. Agmatinase (EC 3.5.3.11), encoded by speB.
- 2-Oxoglutarate + Putrescine -> 4-Aminobutanal + L-Glutamate in the cytosol. Putrescine Transaminase (EC 2.6.1.82), no gene assigned.
- 4-Aminobutanal + H2O + NAD+ -> 4-Aminobutanoate + 2 H+ + NADH in the cytosol. Aminobutyraldehyde dehydrogenase (EC 1.2.1.3), encoded by A3224_RS05955 or A3224_RS11005.
- Acetyl-CoA + L-Glutamate -> N-Acetyl-L-glutamate + CoA + H+ in the cytosol. N-acetylglutamate synthase (EC 2.3.1.1), encoded by argJ or argA.
- N-Acetyl-L-glutamate + ATP -> N-Acetyl-L-glutamyl 5-phosphate + ADP in the cytosol. Acetylglutamate kinase (EC 2.7.2.8), encoded by argB.
- N-Acetyl-L-glutamate 5-semialdehyde + NADP+ + Phosphate <-> N-Acetyl-L-glutamyl 5-phosphate + H+ + NADPH in the cytosol. N-acetyl-g-glutamyl-phosphate reductase (EC 1.2.1.38), encoded by argC.
- N2-Acetyl-L-ornithine + 2-Oxoglutarate <-> N-Acetyl-L-glutamate 5-semialdehyde + L-Glutamate in the cytosol. Acetylornithine transaminase (EC 2.6.1.11), encoded by WP_067157528.1.
- ATP + L-Glutamate -> ADP + L-Glutamate 5-phosphate in the cytosol. Glutamate 5-kinase (EC 2.7.2.11), encoded by proB.
- L-Glutamate 5-phosphate + H+ + NADPH -> L-Glutamate 5-semialdehyde + NADP+ + Phosphate in the cytosol. Glutamate-5-semialdehyde dehydrogenase (EC 1.2.1.41), encoded by A3224_RS04260.
- L-Glutamate 5-semialdehyde -> 1-Pyrroline-5-carboxylate + H+ + H2O in the cytosol. L-glutamate 5-semialdehyde dehydratase (spontaneous), spontaneous (no gene).
- 1-Pyrroline-5-carboxylate + 2 H2O + NAD+ -> L-Glutamate + H+ + NADH in the cytosol. 1-pyrroline-5-carboxylate dehydrogenase (EC 1.5.1.12), encoded by putA.
- 1-Pyrroline-5-carboxylate + 2 H+ + NADPH -> NADP+ + L-Proline in the cytosol. Pyrroline-5-carboxylate reductase (EC 1.5.1.2), encoded by WP_067157236.1.
- FAD + L-Proline -> 1-Pyrroline-5-carboxylate + FADH2 + H+ in the cytosol. Proline dehydrogenase (EC 1.5.99.8), encoded by putA.
- L-Arginine + Pyruvate <-> L-Alanine + 2-Oxoarginine in the cytosol. L Arginine pyruvate transaminase (EC 2.6.1.84), encoded by A3224_RS03285.
- H+ + 2-Oxoarginine -> CO2 + 4-Guanidinobutanal in the cytosol. Oxoarginine decarboxylase (EC 4.1.1.75), encoded by A3224_RS05960.
- H2O + NAD+ + 4-Guanidinobutanal -> 2 H+ + NADH + 4 Guanidinobutanoate in the cytosol. 4 Guanidinobutanoate (EC 1.2.1.54), encoded by A3224_RS14415.
- H2O + 4 Guanidinobutanoate -> 4-Aminobutanoate + Urea in the cytosol. 4-Guanidinobutanoate amidinohydrolase (EC 3.5.3.7), no gene assigned.
- H+ + Ornithine -> CO2 + Putrescine in the cytosol. Ornithine Decarboxylase (EC 4.1.1.17), encoded by A3224_RS04605.
- H2O + L-Prolinylglycine -> Glycine + L-Proline in the cytosol. Aminopeptidase (pro-gly), encoded by pepB or A3224_RS06725 or pepN or A3224_RS11205.
- 2 ATP + L-Glutamine + H2O + Bicarbonate -> 2 ADP + Carbamoyl phosphate + L-Glutamate + 2 H+ + Phosphate in the cytosol. Carbamoyl-phosphate synthase (glutamine-hydrolysing) (EC 6.3.5.5), encoded by carA or carB or A3224_RS11535 or (carA and carB).
- H2O + NAD+ + Succinic semialdehyde -> 2 H+ + NADH + Succinate in the cytosol. Succinate-semialdehyde dehydrogenase (NAD) (EC 1.2.1.24), encoded by safD or A3224_RS11355.
- H2O + NADP+ + Succinic semialdehyde -> 2 H+ + NADPH + Succinate in the cytosol. Succinate-semialdehyde dehydrogenase (NADP) (EC 1.2.1.79), encoded by A3224_RS05955 or safD or A3224_RS10180 or A3224_RS11355.

Genes: A3224_RS05955, A3224_RS11005, argB, argJ, argA, argE, WP_067157528.1, speB, argC, pepB, A3224_RS06725, pepN, A3224_RS11205, speA, A3224_RS04605, argH, A3224_RS11095, A3224_RS03285, carA, carB, A3224_RS11535, A3224_RS04260, A3224_RS14415, proB, A3224_RS05960, argF, putA, WP_067157236.1, safD, A3224_RS11355, A3224_RS10180